Organism: Flintibacter hominis. Proteins placed by automatic annotation (unreviewed entries).

Sub-pathway: GMP from XMP (L-Gln route)
Step 1 of 1: GMP synthase (glutamine-hydrolyzing) (EC 6.3.5.2). Genes: guaA (H8S11_01760, A0A8J6M5J6)
  XMP + L-glutamine + ATP + H2O = GMP + L-glutamate + AMP + diphosphate + 2 H(+) [RHEA:11680]

Not placed at a step:
Other members. Genes: guaA (H8S11_10410, A0A8J6JB12)

Pathway: GMP biosynthesis (purine metabolism) in Flintibacter hominis.
